Organism: Oryza sativa ssp. indica
Source: MapMan bin assignment (PLAZA 5.0)

Genes assigned to this bin (1):
- OsR498G0100559900.01

MapMan bin: RNA processing > pre-mRNA splicing > U12-type-intron-specific minor spliceosome > U11/U12 small nuclear ribonucleoprotein particle (snRNP) > protein factor (U11/U12-20K)
Identifier: 16.2.4.2.1
Parent bin: RNA processing > pre-mRNA splicing > U12-type-intron-specific minor spliceosome > U11/U12 small nuclear ribonucleoprotein particle (snRNP)
